Lipoprotein biosynthesis (signal peptide cleavage) in Candidatus Planktophila limnetica

Class: Protein modification. Proteins placed by automatic annotation (unreviewed entries).

Other members. Genes: lspA (PHILAsVB114_04050, A0A249LFG3)
